Nitrate reduction (assimilation) in Paraburkholderia bannensis

Class: Nitrogen metabolism. Proteins placed by automatic annotation (unreviewed entries).

Other members. Genes: F4827_005614 (A0A7W9U2L0)
